MapMan bin: DNA damage response > nucleotide excision repair (NER) > XPF-ERCC1 DNA repair endonuclease complex > endonuclease component XPF
Species: Oryza alta
Database: MapMan bin assignment (PLAZA 5.0)
Identifier: 14.6.4.1
Parent bin: DNA damage response > nucleotide excision repair (NER) > XPF-ERCC1 DNA repair endonuclease complex

Genes assigned to this bin (2):
- GWHGAZTO021635
- GWHGAZTO052873
